3-deoxy-D-manno-octulosonate biosynthesis in Escherichia coli O83:H1 str. NRG 857C

Class: Carbohydrate biosynthesis. Proteins placed by automatic annotation (unreviewed entries).

Sub-pathway: 3-deoxy-D-manno-octulosonate from D-ribulose 5-phosphate
Step 2 of 3: 3-deoxy-8-phosphooctulonate synthase (EC 2.5.1.55). Genes: kdsA (NRG857_06220, A0A0H3EI24)
  D-arabinose 5-phosphate + phosphoenolpyruvate + H2O = 3-deoxy-alpha-D-manno-2-octulosonate-8-phosphate + phosphate [RHEA:14053]
Step 3 of 3: 3-deoxy-manno-octulosonate-8-phosphatase (EC 3.1.3.45). Genes: NRG857_15860 (A0A0H3EP77)
  3-deoxy-alpha-D-manno-2-octulosonate-8-phosphate + H2O = 3-deoxy-alpha-D-manno-oct-2-ulosonate + phosphate [RHEA:11500]
